# Protein biosynthesis > organellar translation machinery > plastidial ribosome biogenesis > plastidial ribosome-associated proteome

Organism: Solanum tuberosum
Source: MapMan bin assignment (Mercator4 v7, UniTato)

Protein biosynthesis > organellar translation machinery > plastidial ribosome biogenesis > plastidial ribosome-associated proteome > regulatory protein *(PSRP1) (1):
- Soltu.DM.06G028420

Protein biosynthesis > organellar translation machinery > plastidial ribosome biogenesis > plastidial ribosome-associated proteome > ribosome biogenesis factor *(PAC) (1):
Soltu.DM.09G019220

Protein biosynthesis > organellar translation machinery > plastidial ribosome biogenesis > plastidial ribosome-associated proteome > ribosome biogenesis factor *(CRASS) (1):
Soltu.DM.02G032600

Protein biosynthesis > organellar translation machinery > plastidial ribosome biogenesis > plastidial ribosome-associated proteome > ribosome biogenesis factor *(CGL20) (1):
- Soltu.DM.04G004620

Protein biosynthesis > organellar translation machinery > plastidial ribosome biogenesis > plastidial ribosome-associated proteome > ribosome biogenesis factor *(mTERF9) (1):
Soltu.DM.12G021240

Protein biosynthesis > organellar translation machinery > plastidial ribosome biogenesis > plastidial ribosome-associated proteome > RNA helicase *(RH22) (1):
Soltu.DM.05G007650

Protein biosynthesis > organellar translation machinery > plastidial ribosome biogenesis > plastidial ribosome-associated proteome > circularly permuted GTPase *(RsgA) (1):
Soltu.DM.05G011730

Protein biosynthesis > organellar translation machinery > plastidial ribosome biogenesis > plastidial ribosome-associated proteome > circularly permuted GTPase *(RgbA) (1):
Soltu.DM.06G034750

Protein biosynthesis > organellar translation machinery > plastidial ribosome biogenesis > plastidial ribosome-associated proteome > circularly permuted GTPase *(BPG2) (2):
Soltu.DM.01G001730, Soltu.DM.04G005790

Protein biosynthesis > organellar translation machinery > plastidial ribosome biogenesis > plastidial ribosome-associated proteome > circularly permuted GTPase *(NOA1) (1):
Soltu.DM.03G014910

Identifier: 17.6.2.4
Parent bin: Protein biosynthesis > organellar translation machinery > plastidial ribosome biogenesis
Child terms with annotated genes: Protein biosynthesis > organellar translation machinery > plastidial ribosome biogenesis > plastidial ribosome-associated proteome > regulatory protein *(PSRP1) (1); Protein biosynthesis > organellar translation machinery > plastidial ribosome biogenesis > plastidial ribosome-associated proteome > ribosome biogenesis factor *(PAC) (1); Protein biosynthesis > organellar translation machinery > plastidial ribosome biogenesis > plastidial ribosome-associated proteome > ribosome biogenesis factor *(CRASS) (1); Protein biosynthesis > organellar translation machinery > plastidial ribosome biogenesis > plastidial ribosome-associated proteome > ribosome biogenesis factor *(CGL20) (1); Protein biosynthesis > organellar translation machinery > plastidial ribosome biogenesis > plastidial ribosome-associated proteome > ribosome biogenesis factor *(mTERF9) (1); Protein biosynthesis > organellar translation machinery > plastidial ribosome biogenesis > plastidial ribosome-associated proteome > RNA helicase *(RH22) (1); Protein biosynthesis > organellar translation machinery > plastidial ribosome biogenesis > plastidial ribosome-associated proteome > circularly permuted GTPase *(RsgA) (1); Protein biosynthesis > organellar translation machinery > plastidial ribosome biogenesis > plastidial ribosome-associated proteome > circularly permuted GTPase *(RgbA) (1); Protein biosynthesis > organellar translation machinery > plastidial ribosome biogenesis > plastidial ribosome-associated proteome > circularly permuted GTPase *(BPG2) (2); Protein biosynthesis > organellar translation machinery > plastidial ribosome biogenesis > plastidial ribosome-associated proteome > circularly permuted GTPase *(NOA1) (1)
